A KEGG organism pathway
Organism: Bradyrhizobium canariense (Prokaryotes > Bacteria > Alphaproteobacteria > Bradyrhizobium)
Derived from the reference map by orthology, which does not show that the pathway is active here.

[Reactions]
1-Hydroxymethylnaphthalene => 1-Naphthaldehyde. 1-Hydroxymethylnaphthalene + NAD+ <=> 1-Naphthaldehyde + NADH + H+ (R06917, EC 1.1.1.1). Catalysed by S-(hydroxymethyl)glutathione dehydrogenase / alcohol dehydrogenase: BcanWSM471_05415, BcanWSM471_27585; alcohol dehydrogenase, propanol-preferring: BcanWSM471_13275, BcanWSM471_17785.
(2-Naphthyl)methanol => 2-Naphthaldehyde. (2-Naphthyl)methanol + NAD+ <=> 2-Naphthaldehyde + NADH + H+ (R06927, EC 1.1.1.1). Catalysed by S-(hydroxymethyl)glutathione dehydrogenase / alcohol dehydrogenase: BcanWSM471_05415, BcanWSM471_27585; alcohol dehydrogenase, propanol-preferring: BcanWSM471_13275, BcanWSM471_17785.

Name of this pathway: Naphthalene degradation - Bradyrhizobium canariense
KEGG pathway bcan00626
Class: Metabolism > Xenobiotics biodegradation and metabolism
